Tetrahydrobiopterin metabolism in Edwardsiella tarda EIB202
Subsystem of AGORA2 Edwardsiella tarda EIB202, a genome-scale metabolic model of Edwardsiella tarda EIB202, version 2.01. It holds 3 reactions and 2 genes.

1. 6, 7-Dihydropteridine Reductase, EC 1.5.1.34
   6,7-dihydrobiopterin + H+ + NADH -> NAD+ + 5,6,7,8-tetrahydrobiopterin  (cytosol)
   Genes: ETAE_RS04350

2. GTP Cyclohydrolase I, EC 3.5.4.16
   GTP + H2O -> 7,8-dihydroneopterin 3-triphosphate(4-) + Formate + H+  (cytosol)
   Genes: 498217.4.1076_1.peg

3. NADPH:6, 7-Dihydropteridine Oxidoreductase Ec:1.5.1.34
   6,7-dihydrobiopterin + H+ + NADPH -> NADP+ + 5,6,7,8-tetrahydrobiopterin  (cytosol)
   Genes: ETAE_RS04350

Genes: ETAE_RS04350, 498217.4.1076_1.peg